# Protein modification > phosphorylation > TKL protein kinase superfamily > protein kinase (LRR-IV)

Organism: Ceratophyllum demersum
Source: MapMan bin assignment (PLAZA 5.0)

Genes assigned to this bin (3):
- CDE12G0892
- CDE09G0942
- CDE04G0083

Identifier: 18.4.1.4
Parent bin: Protein modification > phosphorylation > TKL protein kinase superfamily
